Protoheme biosynthesis in Leucothrix pacifica

Class: Porphyrin-containing compound metabolism. Proteins placed by automatic annotation (unreviewed entries).

Sub-pathway: protoheme from protoporphyrin-IX
Step 1 of 1: protoporphyrin ferrochelatase (EC 4.98.1.1); coproporphyrin ferrochelatase (EC 4.99.1.9). Genes: hemH (DKW60_18470, A0A317C462)
  heme b + 2 H(+) = protoporphyrin IX + Fe(2+) [RHEA:22584]
  Fe-coproporphyrin III + 2 H(+) = coproporphyrin III + Fe(2+) [RHEA:49572]

Not placed at a step:
Other members. Genes: DKW60_16890 (A0A317CAE6)
